Degradation of flavonoids - Iocasia frigidifontis
KEGG pathway ifn00946
Organism: Iocasia frigidifontis (Prokaryotes > Bacteria > Clostridia > Iocasia)
Genes are placed on KEGG's reference pathway by orthology. The organism may not use every step.
Class: Metabolism > Biosynthesis of other secondary metabolites

## Reactions
  Daidzin => Daidzein. Daidzin + H2O <=> Daidzein + beta-D-Glucose (R13051, EC 3.2.1.21). Catalysed by beta-glucosidase: GM661_14260, GM661_14690, GM661_16175; beta-glucosidase: GM661_15070.
  Genistin => Genistein. Genistin + H2O <=> Genistein + beta-D-Glucose (R13052, EC 3.2.1.21). Catalysed by beta-glucosidase: GM661_14260, GM661_14690, GM661_16175; beta-glucosidase: GM661_15070.
  Isoquercitrin => Quercetin. Isoquercitrin + H2O <=> Quercetin + beta-D-Glucose (R13065, EC 3.2.1.21). Catalysed by beta-glucosidase: GM661_14260, GM661_14690, GM661_16175; beta-glucosidase: GM661_15070.
  Naringenin 7-O-beta-D-glucoside => Naringenin. Naringenin 7-O-beta-D-glucoside + H2O <=> Naringenin + beta-D-Glucose (R13081, EC 3.2.1.21). Catalysed by beta-glucosidase: GM661_14260, GM661_14690, GM661_16175; beta-glucosidase: GM661_15070.
